Protoporphyrin-IX biosynthesis in Gallibacterium genomosp. 2

Class: Porphyrin-containing compound metabolism. Proteins placed by automatic annotation (unreviewed entries).

Sub-pathway: 5-aminolevulinate from L-glutamyl-tRNA(Glu)
Step 1 of 2: glutamyl-tRNA reductase (EC 1.2.1.70). Genes: hemA (P375_09565, A0A0A2XDQ8)
  (S)-4-amino-5-oxopentanoate + tRNA(Glu) + NADP(+) = L-glutamyl-tRNA(Glu) + NADPH + H(+) [RHEA:12344]
Step 2 of 2: glutamate-1-semialdehyde 2,1-aminomutase (EC 5.4.3.8). Genes: hemL (P375_07015, A0A0A2XM55)
  (S)-4-amino-5-oxopentanoate = 5-aminolevulinate [RHEA:14265]

Sub-pathway: coproporphyrinogen-III from 5-aminolevulinate
Step 1 of 4: porphobilinogen synthase (EC 4.2.1.24). Genes: P375_03420 (A0A0A2XM34)
  2 5-aminolevulinate = porphobilinogen + 2 H2O + H(+) [RHEA:24064]
Step 2 of 4: hydroxymethylbilane synthase (EC 2.5.1.61). Genes: hemC (P375_07615, A0A0A2Y1U7)
  4 porphobilinogen + H2O = hydroxymethylbilane + 4 NH4(+) [RHEA:13185]
Step 3 of 4: uroporphyrinogen-III synthase (EC 4.2.1.75). Genes: P375_07610 (A0A0A2XH62)
  hydroxymethylbilane = uroporphyrinogen III + H2O [RHEA:18965]
Step 4 of 4: uroporphyrinogen decarboxylase (EC 4.1.1.37). Genes: hemE (P375_05220, A0A0A2XJS6)
  uroporphyrinogen III + 4 H(+) = coproporphyrinogen III + 4 CO2 [RHEA:19865]

Sub-pathway: protoporphyrinogen-IX from coproporphyrinogen-III (AdoMet route)
Step 1 of 1: coproporphyrinogen dehydrogenase (EC 1.3.98.3). Genes: P375_02120 (A0A0A2Y8U9)
  coproporphyrinogen III + 2 S-adenosyl-L-methionine = protoporphyrinogen IX + 2 5'-deoxyadenosine + 2 L-methionine + 2 CO2 [RHEA:15425]

Sub-pathway: protoporphyrin-IX from protoporphyrinogen-IX
Step 1 of 1: protoporphyrinogen IX dehydrogenase (quinone) (EC 1.3.5.3). Genes: hemG (P375_08420, A0A0A2XJC1)
  protoporphyrinogen IX + 3 a ubiquinone = protoporphyrin IX + 3 a ubiquinol [RHEA:63936]
  protoporphyrinogen IX + 3 a quinone = protoporphyrin IX + 3 a quinol [RHEA:65032]
  protoporphyrinogen IX + 3 a menaquinone = protoporphyrin IX + 3 a menaquinol [RHEA:27409]
